abscisic acid biosynthesis

Organism: Kalanchoe fedtschenkoi
Source: KfedtschenkoiCyc enzyme list, placed on PMN pathways by enzyme name (computationally predicted pathway/genome database)

Identifier: PWY-695
Synonyms: ABA synthesis
Pathway class: Abscisic Acid Biosynthesis
Linked pathways: 2-cis-abscisate -> abscisic acid degradation to phaseic acid -> abscisic acid degradation by glucosylation
Expected taxonomic range: Embryophyta
Evidence in the reference record: experimental
References: PMID 15862093, 12692318

Summary (from the reference record of this pathway):
Abscisic acid was initially thought to induce abscission of leaves. Now, however, abscission is known to be regulated by ethylene. Accumulation of ABA during seed development has been associated with maturation of the seed, development of desiccation tolerance and suppression of vivipary. Rapid increases of ABA has also been linked to water stress-induced closure of stomata. (Buchanan et al, Biochemistry and Molecular Biology of Plants).

Reaction steps:
1. violaxanthin => trans-neoxanthin (EC 5.3.99.9; RXN1F-155)
   enzyme: neoxanthin synthase, encoded by Kaladp0003s0142, Kaladp0060s0075
2. trans-neoxanthin => 9'-cis-neoxanthin (EC 5.2.1; RXN-8074)
   no enzyme is linked to this step in the database
3. 9'-cis-neoxanthin + dioxygen => 2-cis,4-trans-xanthoxin + (3S,5R,6R)-3,5-dihydroxy-6,7-didehydro-5,6-dihydro-12'-apo-β-caroten-12'-al (EC 1.13.11.51; RXN-698)
   enzyme: 9-cis-epoxycarotenoid dioxygenase, encoded by Kaladp0840s0014, Kaladp0021s0063, Kaladp0030s0148, Kaladp0011s1360, Kaladp0011s0640, Kaladp0630s0041, Kaladp0081s0081, Kaladp0024s0027, Kaladp0102s0098, Kaladp0102s0099, Kaladp0102s0100, Kaladp0102s0101, Kaladp0033s0175, Kaladp0048s0625, Kaladp0048s0624
4. 2-cis,4-trans-xanthoxin + NAD+ => (+)-cis-abscisic aldehyde + NADH + H+ (EC 1.1.1.288; 1.1.1.288-RXN)
   enzyme: xanthoxin dehydrogenase, encoded by Kaladp0036s0182, Kaladp0020s0023, Kaladp0024s0247
5. (+)-cis-abscisic aldehyde + H2O + dioxygen => H+ + 2-cis-abscisate + hydrogen peroxide (EC 1.2.3.14; 1.2.3.14-RXN)
   no enzyme is linked to this step in the database

Genes (20): Kaladp0003s0142, Kaladp0060s0075, Kaladp0840s0014, Kaladp0021s0063, Kaladp0030s0148, Kaladp0011s1360, Kaladp0011s0640, Kaladp0630s0041, Kaladp0081s0081, Kaladp0024s0027, Kaladp0102s0098, Kaladp0102s0099, Kaladp0102s0100, Kaladp0102s0101, Kaladp0033s0175, Kaladp0048s0625, Kaladp0048s0624, Kaladp0036s0182, Kaladp0020s0023, Kaladp0024s0247
